MapMan bin: Protein biosynthesis > ribosome biogenesis > large ribosomal subunit (LSU) > LSU proteome > component RPL29
Species: Physcomitrium patens
Database: MapMan bin assignment (PLAZA 5.0)
Identifier: 17.1.2.1.30
Parent bin: Protein biosynthesis > ribosome biogenesis > large ribosomal subunit (LSU) > LSU proteome

Genes assigned to this bin (3):
- LOC112286458 (large ribosomal subunit protein eL29y)
- LOC112291059 (large ribosomal subunit protein eL29z)
- LOC141045874 (large ribosomal subunit protein eL29z-like)
